A KEGG organism pathway
Organism: Oxalobacter formigenes (Prokaryotes > Bacteria > Betaproteobacteria > Oxalobacter)
The steps and any description are KEGG's general ones. This genome's genes are matched to them by orthology.

Reactions:
  Ubiquinone + NADH + H+ => Ubiquinol + NAD+. Ubiquinone + NADH + H+ + 4 H+ <=> Ubiquinol + NAD+ + 4 H+ (R11945, EC 7.1.1.2). Catalysed by NADH-quinone oxidoreductase subunit A: ndhC (BRW83_0737); NADH-quinone oxidoreductase subunit B: nuoB (BRW83_0738); NADH-quinone oxidoreductase subunit C: nqo5 (BRW83_0739).

This pathway is Oxidative phosphorylation - Oxalobacter formigenes.
KEGG pathway ofo00190
Class: Metabolism > Energy metabolism

Modules complete in this genome:
  NADH:quinone oxidoreductase, prokaryotes (M00144)
  F-type ATPase, prokaryotes and chloroplasts (M00157)
